Pentose and glucuronate interconversions - Lactobacillus kefiranofaciens subsp. kefiranofaciens
KEGG pathway lke00040
Organism: Lactobacillus kefiranofaciens subsp. kefiranofaciens (Prokaryotes > Bacteria > Bacilli > Lactobacillus)
Projected from a reference pathway through KEGG orthologs, so not all of it need apply to this organism.
Class: Metabolism > Carbohydrate metabolism

Reactions:
D-Glucose 1-phosphate => UDP-glucose. UTP + D-Glucose 1-phosphate <=> Diphosphate + UDP-glucose (R00289, EC 2.7.7.9). Catalysed by UTP--glucose-1-phosphate uridylyltransferase: WANG_1022.
D-Ribulose 5-phosphate <=> D-Xylulose 5-phosphate (R01529, EC 5.1.3.1). Catalysed by ribulose-phosphate 3-epimerase: WANG_0396.
